Aminoacyl-tRNA synthetases in Cobetia marina JCM 21022

Genome GCF_001720485.1 (Gammaproteobacteria); 22 of 26 orthologous groups present.

- AlaS, Alanyl-tRNA synthetase (COG0013; EC 6.1.1.7): BFX80_RS01940 (WP_084207844.1, 867 aa)
  tRNA(Ala) + L-alanine + ATP = L-alanyl-tRNA(Ala) + AMP + diphosphate
- ArgS, Arginyl-tRNA synthetase (COG0018; EC 6.1.1.19): BFX80_RS01820 (WP_077377924.1, 561 aa)
  tRNA(Arg) + L-arginine + ATP = L-arginyl-tRNA(Arg) + AMP + diphosphate
- AspS, Aspartyl-tRNA synthetase (COG0173; EC 6.1.1.12): BFX80_RS09510 (WP_084208697.1, 595 aa)
  tRNA(Asp) + L-aspartate + ATP = L-aspartyl-tRNA(Asp) + AMP + diphosphate
- CysS, Cysteinyl-tRNA synthetase (COG0215; EC 6.1.1.16): BFX80_RS04995 (WP_084209639.1, 460 aa)
  tRNA(Cys) + L-cysteine + ATP = L-cysteinyl-tRNA(Cys) + AMP + diphosphate
- GatA, Asp-tRNAAsn/Glu-tRNAGln amidotransferase A subunit or related amidase (COG0154; EC 6.3.5.7): BFX80_RS07580 (WP_084208458.1, 482 aa), BFX80_RS07700 (WP_084208479.1, 470 aa), BFX80_RS07735 (WP_240499706.1, 610 aa), BFX80_RS09835 (WP_167593017.1, 425 aa), BFX80_RS10505 (WP_157109475.1, 468 aa), BFX80_RS11010 (WP_084208908.1, 449 aa), BFX80_RS14125 (WP_077371547.1, 492 aa)
  L-glutamyl-tRNA(Gln) + L-glutamine + ATP + H2O = L-glutaminyl-tRNA(Gln) + L-glutamate + ADP + phosphate + H(+)
- GatB, Asp-tRNAAsn/Glu-tRNAGln amidotransferase B subunit (COG0064): BFX80_RS14130 (WP_077371544.1, 484 aa)
- GatC, Asp-tRNAAsn/Glu-tRNAGln amidotransferase C subunit (COG0721): BFX80_RS14120 (WP_077371550.1, 95 aa)
- GlyS, Glycyl-tRNA synthetase beta subunit (COG0751; EC 6.1.1.14): BFX80_RS17490 (WP_084209546.1, 689 aa)
  tRNA(Gly) + glycine + ATP = glycyl-tRNA(Gly) + AMP + diphosphate
- GlyQ, Glycyl-tRNA synthetase alpha subunit (COG0752; EC 6.1.1.14): BFX80_RS17485 (WP_103751491.1, 320 aa)
  tRNA(Gly) + glycine + ATP = glycyl-tRNA(Gly) + AMP + diphosphate
- HisS, Histidyl-tRNA synthetase (COG0124; EC 6.1.1.21): BFX80_RS02715 (WP_127734456.1, 427 aa)
  tRNA(His) + L-histidine + ATP = L-histidyl-tRNA(His) + AMP + diphosphate + H(+)
- IleS, Isoleucyl-tRNA synthetase (COG0060; EC 6.1.1.5): BFX80_RS00905 (WP_084207758.1, 943 aa)
  tRNA(Ile) + L-isoleucine + ATP = L-isoleucyl-tRNA(Ile) + AMP + diphosphate
- LeuS, Leucyl-tRNA synthetase (COG0495; EC 6.1.1.4): BFX80_RS14475 (WP_084209266.1, 866 aa)
  tRNA(Leu) + L-leucine + ATP = L-leucyl-tRNA(Leu) + AMP + diphosphate
- LysU, Lysyl-tRNA synthetase (class II) (COG1190; EC 6.1.1.6): BFX80_RS01400 (WP_077377722.1, 512 aa)
  tRNA(Lys) + L-lysine + ATP = L-lysyl-tRNA(Lys) + AMP + diphosphate
- MetG, Methionyl-tRNA synthetase (COG0143; EC 6.1.1.10): BFX80_RS05995 (WP_084208217.1, 683 aa)
  tRNA(Met) + L-methionine + ATP = L-methionyl-tRNA(Met) + AMP + diphosphate
- PheS, Phenylalanyl-tRNA synthetase alpha subunit (COG0016; EC 6.1.1.20): BFX80_RS05285 (WP_084208128.1, 339 aa)
  tRNA(Phe) + L-phenylalanine + ATP = L-phenylalanyl-tRNA(Phe) + AMP + diphosphate + H(+)
- PheT, Phenylalanyl-tRNA synthetase beta subunit (COG0072; EC 6.1.1.20): BFX80_RS05290 (WP_084208129.1, 794 aa)
  tRNA(Phe) + L-phenylalanine + ATP = L-phenylalanyl-tRNA(Phe) + AMP + diphosphate + H(+)
- ProS, Prolyl-tRNA synthetase (COG0442; EC 6.1.1.15): BFX80_RS04555 (WP_084208063.1, 576 aa)
  tRNA(Pro) + L-proline + ATP = L-prolyl-tRNA(Pro) + AMP + diphosphate
- SerS, Seryl-tRNA synthetase (COG0172; EC 6.1.1.11): BFX80_RS13570 (WP_077371807.1, 425 aa)
  (1) tRNA(Ser) + L-serine + ATP = L-seryl-tRNA(Ser) + AMP + diphosphate + H(+). (2) tRNA(Sec) + L-serine + ATP = L-seryl-tRNA(Sec) + AMP + diphosphate + H(+)
- TrpS, Tryptophanyl-tRNA synthetase (COG0180; EC 6.1.1.2): BFX80_RS01525 (WP_084207810.1, 337 aa), BFX80_RS02360 (WP_167592962.1, 404 aa)
  tRNA(Trp) + L-tryptophan + ATP = L-tryptophyl-tRNA(Trp) + AMP + diphosphate + H(+)
- TyrS, Tyrosyl-tRNA synthetase (COG0162; EC 6.1.1.1): BFX80_RS16645 (WP_084209468.1, 402 aa)
  tRNA(Tyr) + L-tyrosine + ATP = L-tyrosyl-tRNA(Tyr) + AMP + diphosphate + H(+)
- ThrS, Threonyl-tRNA synthetase (COG0441; EC 6.1.1.3): BFX80_RS05265 (WP_084208127.1, 632 aa)
  tRNA(Thr) + L-threonine + ATP = L-threonyl-tRNA(Thr) + AMP + diphosphate + H(+)
- ValS, Valyl-tRNA synthetase (COG0525; EC 6.1.1.9): BFX80_RS16160 (WP_084209425.1, 947 aa)
  tRNA(Val) + L-valine + ATP = L-valyl-tRNA(Val) + AMP + diphosphate
Not found in this genome: AsnS (COG0017), GRS1 (COG0423), LysS (COG1384), SepRS (COG2024)
